# Caprolactam degradation - Billgrantia sulfidoxydans
KEGG pathway hsx00930
Organism: Billgrantia sulfidoxydans (Prokaryotes > Bacteria > other Gammaproteobacteria > Billgrantia)
Derived from the reference map by orthology, which does not show that the pathway is active here.
Class: Metabolism > Xenobiotics biodegradation and metabolism

[Reactions]
* epsilon-Caprolactone => 6-Hydroxyhexanoic acid. epsilon-Caprolactone + H2O <=> 6-Hydroxyhexanoic acid (R03751, EC 3.1.1.17). Catalysed by gluconolactonase: HNO51_01550.
* Adipyl-CoA => 5-Carboxy-2-pentenoyl-CoA. Adipyl-CoA + FAD <=> 5-Carboxy-2-pentenoyl-CoA + FADH2 (R06943, EC 1.3.99.-). Catalysed by acyl-CoA dehydrogenase: HNO51_10310.
* 5-Carboxy-2-pentenoyl-CoA => (3S)-3-Hydroxyadipyl-CoA. 5-Carboxy-2-pentenoyl-CoA + H2O <=> (3S)-3-Hydroxyadipyl-CoA (R06942, EC 4.2.1.17). Catalysed by 3-hydroxyacyl-CoA dehydrogenase / enoyl-CoA hydratase / 3-hydroxybutyryl-CoA epimerase / enoyl-CoA isomerase: fadB (HNO51_14035).
* (3S)-3-Hydroxyadipyl-CoA => 3-Oxoadipyl-CoA. (3S)-3-Hydroxyadipyl-CoA + NAD+ <=> 3-Oxoadipyl-CoA + NADH + H+ (R06941, EC 1.1.1.35). Catalysed by 3-hydroxyacyl-CoA dehydrogenase / enoyl-CoA hydratase / 3-hydroxybutyryl-CoA epimerase / enoyl-CoA isomerase: fadB.
